Glycerophospholipid metabolism - Burkholderia cenocepacia H111
KEGG pathway bceo00564
Organism: Burkholderia cenocepacia H111 (Prokaryotes > Bacteria > Betaproteobacteria > Burkholderia)
Genes are placed on KEGG's reference pathway by orthology. The organism may not use every step.
Class: Metabolism > Lipid metabolism

Phosphatidylcholine (PC) biosynthesis, PE => PC (module M00091, complete in this genome)
1) Phosphatidylethanolamine => Phosphatidyl-N-methylethanolamine. S-Adenosyl-L-methionine + Phosphatidylethanolamine <=> S-Adenosyl-L-homocysteine + Phosphatidyl-N-methylethanolamine (R02056, EC 2.1.1.17). Catalysed by phosphatidylethanolamine/phosphatidyl-N-methylethanolamine N-methyltransferase: I35_4293, I35_1593.
2) Phosphatidyl-N-methylethanolamine => Phosphatidyl-N-dimethylethanolamine. S-Adenosyl-L-methionine + Phosphatidyl-N-methylethanolamine <=> S-Adenosyl-L-homocysteine + Phosphatidyl-N-dimethylethanolamine (R03424, EC 2.1.1.71). Catalysed by phosphatidylethanolamine/phosphatidyl-N-methylethanolamine N-methyltransferase: I35_4293, I35_1593.
3) Phosphatidyl-N-dimethylethanolamine => Phosphatidylcholine. S-Adenosyl-L-methionine + Phosphatidyl-N-dimethylethanolamine <=> S-Adenosyl-L-homocysteine + Phosphatidylcholine (R01320, EC 2.1.1.71). Catalysed by phosphatidylethanolamine/phosphatidyl-N-methylethanolamine N-methyltransferase: I35_4293, I35_1593.

Phosphatidylethanolamine (PE) biosynthesis, PA => PS => PE (module M00093, complete in this genome)
1) Phosphatidate => CDP-diacylglycerol. CTP + Phosphatidate <=> Diphosphate + CDP-diacylglycerol (R01799, EC 2.7.7.41). Catalysed by phosphatidate cytidylyltransferase: I35_2012, I35_1278.
2) CDP-diacylglycerol => Phosphatidylserine. CDP-diacylglycerol + L-Serine <=> CMP + Phosphatidylserine (R01800, EC 2.7.8.8). Catalysed by CDP-diacylglycerol---serine O-phosphatidyltransferase: I35_2280.
3) Phosphatidylserine => Phosphatidylethanolamine. Phosphatidylserine <=> Phosphatidylethanolamine + CO2 (R02055, EC 4.1.1.65). Catalysed by phosphatidylserine decarboxylase: I35_2281, I35_7574.

Further reactions
* 1,2-Diacyl-sn-glycerol => Phosphatidate. ATP + 1,2-Diacyl-sn-glycerol <=> ADP + Phosphatidate (R02240, EC 2.7.1.107). Catalysed by diacylglycerol kinase (ATP): I35_2291.
* Phosphatidylcholine => Choline phosphate + 1,2-Diacyl-sn-glycerol. Phosphatidylcholine + H2O <=> 1,2-Diacyl-sn-glycerol + Choline phosphate (R01312, EC 3.1.4.3). Catalysed by phospholipase C: I35_6328, I35_6605, I35_5328, I35_3222, plcN (I35_1038), I35_4315.
* sn-Glycero-3-phosphocholine => sn-Glycerol 3-phosphate + Choline. sn-Glycero-3-phosphocholine + H2O <=> Choline + sn-Glycerol 3-phosphate (R01030, EC 3.1.4.46). Catalysed by glycerophosphoryl diester phosphodiesterase: ugpQ (I35_0275), I35_5248.
* sn-Glycerol 3-phosphate <=> Glycerone phosphate. sn-Glycerol 3-phosphate + NAD+ <=> Glycerone phosphate + NADH + H+ (R00842, EC 1.1.1.94). Catalysed by glycerol-3-phosphate dehydrogenase (NAD(P)+): gpsA (I35_2923).
* 1-Acyl-sn-glycerol 3-phosphate => Phosphatidate. Phosphatidate + CoA <=> 1-Acyl-sn-glycerol 3-phosphate + Acyl-CoA (R02241, EC 2.3.1.51). Catalysed by 1-acyl-sn-glycerol-3-phosphate acyltransferase: I35_2767, plsC (I35_0727).
* sn-Glycerol 3-phosphate <=> Glycerone phosphate. sn-Glycerol 3-phosphate + NADP+ <=> Glycerone phosphate + NADPH + H+ (R00844, EC 1.1.1.94). Catalysed by glycerol-3-phosphate dehydrogenase (NAD(P)+): gpsA.
* sn-Glycerol 3-phosphate <=> Glycerone phosphate. sn-Glycerol 3-phosphate + FAD <=> Glycerone phosphate + FADH2 (R00848, EC 1.1.5.3). Catalysed by glycerol-3-phosphate dehydrogenase: glpD (I35_2742), I35_4949; glycerol-3-phosphate dehydrogenase subunit C: I35_4764.
* sn-Glycerol 3-phosphate => 1-Acyl-sn-glycerol 3-phosphate. Acyl phosphate + sn-Glycerol 3-phosphate <=> 1-Acyl-sn-glycerol 3-phosphate + Orthophosphate (R12241, EC 2.3.1.275). Catalysed by acyl phosphate:glycerol-3-phosphate acyltransferase: I35_2627.
* Phosphatidylethanolamine => Ethanolamine phosphate + 1,2-Diacyl-sn-glycerol. Phosphatidylethanolamine + H2O <=> 1,2-Diacyl-sn-glycerol + Ethanolamine phosphate (R02052, EC 3.1.4.3). Catalysed by phospholipase C: I35_6328, I35_6605, I35_5328, I35_3222, plcN, I35_4315.
* Ethanolamine <=> Acetaldehyde. Ethanolamine <=> Acetaldehyde + Ammonia (R00749, EC 4.3.1.7). Catalysed by ethanolamine ammonia-lyase large subunit: eutB (I35_0061); ethanolamine ammonia-lyase small subunit: eutC (I35_0062).
* sn-Glycero-3-phosphoethanolamine => Ethanolamine + sn-Glycerol 3-phosphate. sn-Glycero-3-phosphoethanolamine + H2O <=> Ethanolamine + sn-Glycerol 3-phosphate (R01470, EC 3.1.4.46). Catalysed by glycerophosphoryl diester phosphodiesterase: ugpQ, I35_5248.
* CDP-diacylglycerol => Phosphatidylglycerophosphate. CDP-diacylglycerol + sn-Glycerol 3-phosphate <=> CMP + Phosphatidylglycerophosphate (R01801, EC 2.7.8.5). Catalysed by CDP-diacylglycerol---glycerol-3-phosphate 3-phosphatidyltransferase: I35_1281, pgsA (I35_1012).
* Phosphatidylglycerophosphate => Phosphatidylglycerol. Phosphatidylglycerophosphate + H2O <=> Phosphatidylglycerol + Orthophosphate (R02029, EC 3.1.3.27). Catalysed by phosphatidylglycerophosphatase A: I35_0478; phosphatidylglycerophosphatase C: I35_2195.
* Phosphatidylglycerol => 1,2-Diacyl-sn-glycerol + 1,2-Diacyl-sn-glycerol. Phosphatidylglycerol + H2O <=> 1,2-Diacyl-sn-glycerol + sn-Glycerol 3-phosphate (R02027, EC 3.1.4.3). Catalysed by phospholipase C: I35_6328, I35_6605, I35_5328, I35_3222, plcN, I35_4315.
* CDP-diacylglycerol + Phosphatidylglycerol => Cardiolipin. Phosphatidylglycerol + CDP-diacylglycerol <=> Cardiolipin + CMP (R02030, EC 2.7.8.41). Catalysed by cardiolipin synthase (CMP-forming): pgsA.
* Phosphatidylglycerol => Cardiolipin. 2 Phosphatidylglycerol <=> Cardiolipin + Glycerol (R07390, EC 2.7.8.-). Catalysed by cardiolipin synthase A/B: cls (I35_2031), I35_2786.
* Phosphatidylglycerol => Cardiolipin. Phosphatidylglycerol + Phosphatidylethanolamine <=> Cardiolipin + Ethanolamine (R11062, EC 2.7.8.-). Catalysed by cardiolipin synthase C: I35_4838, I35_2815.

Modules complete in this genome
* Phosphatidylcholine (PC) biosynthesis, PE => PC (M00091)
* Phosphatidylethanolamine (PE) biosynthesis, PA => PS => PE (M00093)
